A KEGG organism pathway
Organism: Paenibacillus barcinonensis (Prokaryotes > Bacteria > Bacilli > Paenibacillus)
Genes are placed on KEGG's reference pathway by orthology. The organism may not use every step.

Reaction sequence 1:
1. D-Fructose 6-phosphate => D-Glucosamine 6-phosphate. L-Glutamine + D-Fructose 6-phosphate <=> L-Glutamate + D-Glucosamine 6-phosphate (R00768, EC 2.6.1.16). Catalysed by glutamine---fructose-6-phosphate transaminase (isomerizing): glmS (HUB98_13245).
2. D-Glucosamine 6-phosphate <=> alpha-D-Glucosamine 1-phosphate. alpha-D-Glucosamine 1-phosphate <=> D-Glucosamine 6-phosphate (R02060, EC 5.4.2.10). Catalysed by phosphoglucosamine mutase: HUB98_13255.
3. alpha-D-Glucosamine 1-phosphate => N-Acetyl-alpha-D-glucosamine 1-phosphate. Acetyl-CoA + alpha-D-Glucosamine 1-phosphate <=> CoA + N-Acetyl-alpha-D-glucosamine 1-phosphate (R05332, EC 2.3.1.157). Catalysed by bifunctional UDP-N-acetylglucosamine pyrophosphorylase / glucosamine-1-phosphate N-acetyltransferase: glmU (HUB98_17270).
4. N-Acetyl-alpha-D-glucosamine 1-phosphate => UDP-N-acetyl-alpha-D-glucosamine. UTP + N-Acetyl-alpha-D-glucosamine 1-phosphate <=> Diphosphate + UDP-N-acetyl-alpha-D-glucosamine (R00416, EC 2.7.7.23). Catalysed by bifunctional UDP-N-acetylglucosamine pyrophosphorylase / glucosamine-1-phosphate N-acetyltransferase: glmU.
5. UDP-N-acetyl-alpha-D-glucosamine => UDP-N-acetyl-3-(1-carboxyvinyl)-D-glucosamine. Phosphoenolpyruvate + UDP-N-acetyl-alpha-D-glucosamine <=> UDP-N-acetyl-3-(1-carboxyvinyl)-D-glucosamine + Orthophosphate (R00660, EC 2.5.1.7). Catalysed by UDP-N-acetylglucosamine 1-carboxyvinyltransferase: murA (HUB98_08145), murA (HUB98_14355), HUB98_17685.
6. UDP-N-acetyl-3-(1-carboxyvinyl)-D-glucosamine => UDP-N-acetylmuramate. UDP-N-acetylmuramate + NAD+ <=> UDP-N-acetyl-3-(1-carboxyvinyl)-D-glucosamine + NADH + H+ (R03191, EC 1.3.1.98). Catalysed by UDP-N-acetylmuramate dehydrogenase: murB (HUB98_01140). Alternatively: UDP-N-acetylmuramate + NADP+ <=> UDP-N-acetyl-3-(1-carboxyvinyl)-D-glucosamine + NADPH + H+ (R03192, EC 1.3.1.98). Catalysed by UDP-N-acetylmuramate dehydrogenase: murB.

Reaction sequence 2:
1. alpha-D-Glucose => alpha-D-Glucose 6-phosphate. ATP + alpha-D-Glucose <=> ADP + alpha-D-Glucose 6-phosphate (R01786, EC 2.7.1.2). Catalysed by glucokinase: HUB98_02055, HUB98_17925.
2. alpha-D-Glucose 6-phosphate <=> D-Glucose 1-phosphate. D-Glucose 1-phosphate <=> alpha-D-Glucose 6-phosphate (R00959, EC 5.4.2.2). Catalysed by phosphoglucomutase: HUB98_14310.
3. D-Glucose 1-phosphate <=> UDP-glucose. UTP + D-Glucose 1-phosphate <=> Diphosphate + UDP-glucose (R00289, EC 2.7.7.9). Catalysed by UTP--glucose-1-phosphate uridylyltransferase: galU (HUB98_23175), galU (HUB98_13915).

Reaction sequence 3:
1. alpha-D-Galactose => alpha-D-Galactose 1-phosphate. ATP + alpha-D-Galactose <=> ADP + alpha-D-Galactose 1-phosphate (R01092, EC 2.7.1.6). Catalysed by galactokinase: HUB98_21965, HUB98_10430.
2. alpha-D-Galactose 1-phosphate <=> UDP-alpha-D-galactose. UDP-glucose + alpha-D-Galactose 1-phosphate <=> D-Glucose 1-phosphate + UDP-alpha-D-galactose (R00955, EC 2.7.7.12). Catalysed by UDPglucose--hexose-1-phosphate uridylyltransferase: HUB98_10420.

Reaction sequence 4 (genes listed for only part of it):
1. UDP-glucose => UDP-glucuronate. UDP-glucose + H2O + 2 NAD+ <=> UDP-glucuronate + 2 NADH + 2 H+ (R00286, EC 1.1.1.22). Catalysed by UDPglucose 6-dehydrogenase: HUB98_23230.
2. UDP-glucuronate => UDP-D-xylose. UDP-glucuronate <=> UDP-D-xylose + CO2 (R01384, EC 4.1.1.35). Catalysed by UDP-glucuronate decarboxylase: HUB98_23185.
3. UDP-D-xylose <=> UDP-L-arabinose. Reaction R01473. No gene is listed for this step.

Reaction sequence 5 (genes listed for only part of it):
1. D-Fructose 6-phosphate <=> D-Mannose 6-phosphate. D-Mannose 6-phosphate <=> D-Fructose 6-phosphate (R00772, EC 5.3.1.8). Catalysed by mannose-6-phosphate isomerase: HUB98_25070.
2. D-Mannose 6-phosphate <=> D-Mannose 1-phosphate. Reaction R01818. No gene is listed for this step.
3. D-Mannose 1-phosphate <=> GDP-mannose. GTP + D-Mannose 1-phosphate <=> Diphosphate + GDP-mannose (R00885, EC 2.7.7.13). Catalysed by mannose-1-phosphate guanylyltransferase: HUB98_23225.

Further reactions:
* 1,6-Anhydro-N-acetyl-beta-muramate => N-Acetylmuramic acid 6-phosphate. ATP + 1,6-Anhydro-N-acetyl-beta-muramate + H2O <=> ADP + N-Acetylmuramic acid 6-phosphate (R12755, EC 2.7.1.170). Catalysed by anhydro-N-acetylmuramic acid kinase: HUB98_18880.
* UDP-glucose <=> UDP-alpha-D-galactose (R00291, EC 5.1.3.2). Catalysed by UDP-glucose 4-epimerase: galE (HUB98_10425).
* D-Glucosamine 6-phosphate => D-Fructose 6-phosphate. D-Glucosamine 6-phosphate + H2O <=> D-Fructose 6-phosphate + Ammonia (R00765, EC 3.5.99.6). Catalysed by glucosamine-6-phosphate deaminase: nagB (HUB98_11185).
* UDP-N-acetyl-alpha-D-glucosamine <=> UDP-N-acetyl-D-mannosamine (R00420, EC 5.1.3.14). Catalysed by UDP-N-acetylglucosamine 2-epimerase (non-hydrolysing): wecB (HUB98_11290), wecB (HUB98_14415).
* N-Acetyl-D-glucosamine 6-phosphate => D-Glucosamine 6-phosphate. N-Acetyl-D-glucosamine 6-phosphate + H2O <=> D-Glucosamine 6-phosphate + Acetate (R02059, EC 3.5.1.25). Catalysed by N-acetylglucosamine-6-phosphate deacetylase: nagA (HUB98_11180).
* Chitobiose => N-Acetyl-D-glucosamine. Chitobiose + H2O <=> 2 N-Acetyl-D-glucosamine (R00022, EC 3.2.1.52). Catalysed by beta-N-acetylhexosaminidase: nagZ (HUB98_18930), nagZ (HUB98_00440).
* N-Acetylmuramic acid 6-phosphate <=> N-Acetyl-D-glucosamine 6-phosphate. (R)-Lactate + N-Acetyl-D-glucosamine 6-phosphate <=> N-Acetylmuramic acid 6-phosphate + H2O (R08555, EC 4.2.1.126). Catalysed by N-acetylmuramic acid 6-phosphate etherase: murQ (HUB98_18890).
* alpha-D-Glucose 6-phosphate <=> beta-D-Fructose 6-phosphate (R02740, EC 5.3.1.9). Catalysed by glucose-6-phosphate isomerase: HUB98_23780.
* alpha-D-Glucose 6-phosphate <=> D-Fructose 6-phosphate (R13199, EC 5.3.1.9). Catalysed by glucose-6-phosphate isomerase: HUB98_23780.
* D-Glucose 1-phosphate <=> ADP-glucose. ATP + D-Glucose 1-phosphate <=> Diphosphate + ADP-glucose (R00948, EC 2.7.7.27). Catalysed by glucose-1-phosphate adenylyltransferase: HUB98_00025, glgD (HUB98_00030), HUB98_03340.
* 1,4-beta-D-Xylan => D-Xylose. D-Xylose + 1,4-beta-D-Xylan <=> 1,4-beta-D-Xylan + H2O (R01433, EC 3.2.1.37). Catalysed by xylan 1,4-beta-xylosidase: HUB98_21360, HUB98_02120; xylan 1,4-beta-xylosidase: HUB98_02755.
* Arabinan => L-Arabinose. Arabinan + H2O <=> Arabinan + L-Arabinose (R01762, EC 3.2.1.55). Catalysed by alpha-L-arabinofuranosidase: HUB98_22685, HUB98_01740, HUB98_17640; arabinoxylan arabinofuranohydrolase: HUB98_01425, HUB98_09520.
* D-Fructose => D-Fructose 6-phosphate. ATP + D-Fructose <=> ADP + D-Fructose 6-phosphate (R00760, EC 2.7.1.4). Catalysed by fructokinase: HUB98_25385.
* D-Glucose => alpha-D-Glucose 6-phosphate. Protein N(pi)-phospho-L-histidine + D-Glucose <=> Protein histidine + alpha-D-Glucose 6-phosphate (R02738, EC 2.7.1.199). Catalysed by glucose PTS system EIICBA or EIICB component: HUB98_07690, HUB98_10390.

Other genes on the map:
* HUB98_07315: nucleotide sugar dehydrogenase [K13015; EC 1.1.1.136]
* HUB98_11285: polysaccharide biosynthesis protein [K15894; EC 4.2.1.115]

Name of this pathway: Amino sugar and nucleotide sugar metabolism - Paenibacillus barcinonensis
KEGG pathway pbac00520
Class: Metabolism > Glycan biosynthesis and metabolism

Modules complete in this genome:
* UDP-Glc biosynthesis, Glc => UDP-Glc (M00549)
* UDP-Gal biosynthesis, Gal => UDP-Gal (M00554)
* UDP-GlcNAc biosynthesis, prokaryotes, Fru-6P => UDP-GlcNAc (M00909)
* UDP-MurNAc biosynthesis, Fru-6P => UDP-MurNAc (M00995)
